DTTP biosynthesis in Kribbella voronezhensis

Class: Pyrimidine metabolism. Proteins placed by automatic annotation (unreviewed entries).

Member: thymidylate synthase (EC 2.1.1.45). Genes: thyA (EV138_4643, A0A4R7TFK5)
  dUMP + (6R)-5,10-methylene-5,6,7,8-tetrahydrofolate = 7,8-dihydrofolate + dTMP [RHEA:12104]
